A KEGG organism pathway
Organism: Streptomyces rectiverticillatus (Prokaryotes > Bacteria > Actinomycetota > Streptomyces)
The steps and any description are KEGG's general ones. This genome's genes are matched to them by orthology.

Genes
- FGW37_02215: CoA transferase [K01796; EC 5.1.99.4]
- FGW37_26965: CoA transferase [K01796; EC 5.1.99.4]
- FGW37_03735: acyl-CoA synthetase [K01897; EC 6.2.1.3]
- FGW37_08975: long-chain fatty acid--CoA ligase [K01897; EC 6.2.1.3]
- FGW37_10750: long-chain fatty acid--CoA ligase [K01897; EC 6.2.1.3]
- FGW37_14705: long-chain fatty acid--CoA ligase [K01897; EC 6.2.1.3]
- FGW37_26685: long-chain fatty acid--CoA ligase [K01897; EC 6.2.1.3]
- nudC (FGW37_21680): NAD(+) diphosphatase [K03426; EC 3.6.1.22]
- FGW37_02445: FAD-dependent oxidoreductase [K00273; EC 1.4.3.3]
- FGW37_06425: NADP-dependent isocitrate dehydrogenase [K00031; EC 1.1.1.42]
- FGW37_20080: NADP-dependent isocitrate dehydrogenase [K00031; EC 1.1.1.42]
- FGW37_11610: hydroxymethylglutaryl-CoA lyase [K01640; EC 4.1.3.4]
- FGW37_21050: catalase [K03781; EC 1.11.1.6]
- FGW37_21805: catalase [K03781; EC 1.11.1.6]
- FGW37_28425: catalase [K03781; EC 1.11.1.6]
- FGW37_32390: catalase [K03781; EC 1.11.1.6]
- FGW37_00355: superoxide dismutase family protein [K04565; EC 1.15.1.1]
- FGW37_09800: superoxide dismutase family protein [K04565; EC 1.15.1.1]
- FGW37_11125: superoxide dismutase [K04564; EC 1.15.1.1]

Name of this pathway: Peroxisome - Streptomyces rectiverticillatus
KEGG pathway srk04146
Class: Cellular Processes > Transport and catabolism

Peroxisomes are essential organelles that play a key role in redox signalling and lipid homeostasis. They contribute to many crucial metabolic processes such as fatty acid oxidation, biosynthesis of ether lipids and free radical detoxification. The biogenesis of peroxisomes starts with the early peroxins PEX3, PEX16 and PEX19 and proceeds via several steps. The import of membrane proteins into peroxisomes needs PEX19 for recognition, targeting and insertion via docking at PEX3. Matrix proteins in the cytosol are recognized by peroxisomal targeting signals (PTS) and transported to the docking complex at the peroxisomal membrane. Peroxisomes' deficiencies lead to severe and often fatal inherited peroxisomal disorders (PD). PDs are usually classified in two groups. The first group is disorders of peroxisome biogenesis which include Zellweger syndrome, and the second group is single peroxisomal enzyme deficiencies.
